DNA replication - Janthinobacterium lividum
KEGG pathway jlv03030
Organism: Janthinobacterium lividum (Prokaryotes > Bacteria > Betaproteobacteria > Janthinobacterium)
Genes are placed on KEGG's reference pathway by orthology. The organism may not use every step.
Class: Genetic Information Processing > Replication and repair

A complex network of interacting proteins and enzymes is required for DNA replication. Generally, DNA replication follows a multistep enzymatic pathway. At the DNA replication fork, a DNA helicase (DnaB or MCM complex) precedes the DNA synthetic machinery and unwinds the duplex parental DNA in cooperation with the SSB or RPA. On the leading strand, replication occurs continuously in a 5 to 3 direction, whereas on the lagging strand, DNA replication occurs discontinuously by synthesis and joining of short Okazaki fragments. In prokaryotes, the leading strand replication apparatus consists of a DNA polymerase (pol III core), a sliding clamp (beta), and a clamp loader (gamma delta complex). The DNA primase (DnaG) is needed to form RNA primers. Normally, during replication of the lagging-strand DNA template, an RNA primer is removed either by an RNase H or by the 5 to 3 exonuclease activity of DNA pol I, and the DNA ligase joins the Okazaki fragments. In eukaryotes, three DNA polymerases (alpha, delta, and epsilon) have been identified. DNA primase forms a permanent complex with DNA polymerase alpha. PCNA and RFC function as a clamp and a clamp loader. FEN 1 and RNase H1 remove the RNA from the Okazaki fragments and DNA ligase I joins the DNA.

## Genes
G3257_15115: 3'-5' exonuclease [K02342; EC 2.7.7.7]
dnaQ (G3257_17870): DNA polymerase III subunit epsilon [K02342; EC 2.7.7.7]
dnaE (G3257_24915): DNA polymerase III subunit alpha [K02337; EC 2.7.7.7]
dnaX (G3257_09165): DNA polymerase III subunit gamma/tau [K02343; EC 2.7.7.7]
G3257_16435: DNA polymerase III subunit delta' [K02341; EC 2.7.7.7]
G3257_27470: DNA polymerase III subunit delta [K02340; EC 2.7.7.7]
G3257_24270: DNA polymerase III subunit chi [K02339; EC 2.7.7.7]
G3257_00010: DNA polymerase III subunit beta [K02338; EC 2.7.7.7]
G3257_22565: replicative DNA helicase [K02314; EC 5.6.2.3]
G3257_25070: DNA primase [K02316; EC 2.7.7.101]
ssb (G3257_00240): single-stranded DNA-binding protein [K03111]
rnhA (G3257_17875): ribonuclease HI [K03469; EC 3.1.26.4]
rnhB (G3257_13755): ribonuclease HII [K03470; EC 3.1.26.4]
polA (G3257_05295): DNA polymerase I [K02335; EC 2.7.7.7]
ligA (G3257_13650): NAD-dependent DNA ligase LigA [K01972; EC 6.5.1.2]
